Organism: Owenweeksia hongkongensis DSM 17368. Proteins placed by automatic annotation (unreviewed entries).

Sub-pathway: (S)-malate from fumarate
Step 1 of 1: fumarate hydratase (EC 4.2.1.2). Genes: fumC (Oweho_1627, G8QZX5)
  (S)-malate = fumarate + H2O [RHEA:12460]

Sub-pathway: isocitrate from oxaloacetate
Step 2 of 2: aconitate hydratase (EC 4.2.1.3). Genes: Oweho_1302 (G8R6W7)
  citrate = D-threo-isocitrate [RHEA:10336]

Sub-pathway: succinate from succinyl-CoA (ligase route)
Step 1 of 1: succinate--CoA ligase (ADP-forming) (EC 6.2.1.5); succinate--CoA ligase (GDP-forming) (EC 6.2.1.4). Genes: sucD (Oweho_0795, G8R258), sucC (Oweho_0814, G8R277)
  succinate + ATP + CoA = succinyl-CoA + ADP + phosphate [RHEA:17661]
  GTP + succinate + CoA = succinyl-CoA + GDP + phosphate [RHEA:22120]

Not placed at a step:
Other members. Genes: Oweho_3089 (G8R2N2)

Pathway: tricarboxylic acid cycle (carbohydrate metabolism) in Owenweeksia hongkongensis DSM 17368.
